EMBL GEMs Sediminimonas qiaohouensis DSM 21189, a genome-scale metabolic model of Sediminimonas qiaohouensis DSM 21189: subsystems with one or two reactions
The model file names no subsystems; reactions are grouped by the subsystem or pathway that their identifiers have in BiGG, VMH, KEGG or MetaCyc, so a group may be only a fragment of its pathway.

Benzoate degradation
1. 3-oxoadipyl-CoA thiolase (3OXCOAT), EC 2.3.1.174
   CoA + 3-Oxoadipyl-CoA => Acetyl-CoA + Succinyl-CoA  (cytosol)
   Genes: WP_026758250.1 or WP_026758925.1

Urea cycle and metabolism of amino groups
1. 4-Aminobutyraldehyde:NAD+ oxidoreductase (4ABUTD), EC 1.2.1.3
   4-Aminobutanal + H2O + NADP+ => 4-Aminobutanoate + 2 H+ + NADPH  (cytosol)
   Genes: WP_026759093.1

Propanoate metabolism
1. Acetyl-CoA synthase (propionate) (ACS2), EC 6.2.1.17
   ATP + CoA + Propionate (n-C3:0) => AMP + Propanoyl-CoA + Diphosphate  (cytosol)
   Genes: WP_026757862.1 or WP_026758457.1 or WP_084627345.1
2. (S)-Methylmalonate semialdehyde:NAD+ oxidoreductase (CoA-propanoylating) (MMTSAO), EC 1.2.1.27
   CoA + NAD+ + (S)-Methylmalonate semialdehyde => CO2 + NADH + Propanoyl-CoA  (cytosol)

Pyruvate Met
1. Acylphosphatase (2) (ACYP_2), EC 3.6.1.7
   Acetyl phosphate + H2O => Acetate + H+ + Phosphate  (cytosol)
   Genes: WP_026758321.1

Nucleotides
1. Adenylate kinase (d form) (ADKd)
   DAMP + DATP <=> 2 DADP  (cytosol)
   Genes: WP_026757059.1
2. Sulfate adenylyltransferase (SADT), EC 2.7.7.4
   ATP + H+ + Sulfate => Adenosine 5'-phosphosulfate + Diphosphate  (cytosol)
   Genes: WP_026756471.1

Purine metabolism (De novo)
1. Phosphoribosylaminoimidazole carboxylase  ATP dependent (AIRC1)
   5-amino-1-(5-phospho-D-ribosyl)imidazole + ATP + CO2 + H2O => 5-amino-1-(5-phospho-D-ribosyl)imidazole-4-carboxylate + ADP + 2 H+ + Phosphate  (cytosol)
   Genes: WP_026756476.1 and WP_026756477.1

Stickland Reaction
1. D-alanine transaminase (ALATA_D), EC 2.6.1.21
   2-Oxoglutarate + D-Alanine <=> D-Glutamate + Pyruvate  (cytosol)
   Genes: WP_026757720.1

Glycerolipid metabolism
1. Alcohol dehydrogenase  glycerol  NADP (ALCD19y), EC 1.1.1.72
   D-Glyceraldehyde + H+ + NADPH => Glycerol + NADP+  (cytosol)
   Genes: WP_026757411.1
2. D-Glyceraldehyde dehydrogenase (GLYALDDr), EC 1.2.1.3
   D-Glyceraldehyde + H2O + NAD+ => (R)-Glycerate + 2 H+ + NADH  (cytosol)
   Genes: WP_026756268.1 or WP_026759093.1

Redox Metabolism
1. Aldehyde dehydrogenase  formaldehyde  NAD (ALDD1), EC 1.2.1.46
   Formaldehyde + H2O + NAD+ => Formate + 2 H+ + NADH  (cytosol)
   Genes: WP_026756268.1 or WP_026757890.1

beta-Alanine metabolism
1. B alanine pyruvate aminotransferase (APATr), EC 2.6.1.18
   Beta-Alanine + Pyruvate <=> L-Alanine + Malonate semialdehyde  (cytosol)

Alternate Carbon and Nitrogen source, Amines and Polyamines Metabolism
1. Betaine-aldehyde dehydrogenase (BETALDHy), EC 1.2.1.8
   Betaine aldehyde + H2O + NADP+ => Glycine betaine + 2 H+ + NADPH  (cytosol)
   Genes: WP_026756343.1
2. CHOLINE-SULFATASE-RXN (CHOLSH), EC 3.1.6.6
   H2O + Choline sulfate => Choline + H+ + Sulfate  (cytosol)
   Genes: WP_026757193.1

cyanophycin metabolism
1. Cyanophycinase (CYPHYC)
   2 H2O + Cyanophycin (multi-Larginyl-poli [L--aspartic acid]) polimer (n+2) => L-Arginine + L-Aspartate + Cyanophycin (multi-Larginyl-poli [L--aspartic acid]) polimer (n)  (cytosol)
   Genes: WP_037374460.1
2. Cyanophycin sinthetase (CYPHYS)
   L-Arginine + L-Aspartate + 2 ATP + Cyanophycin (multi-Larginyl-poli [L--aspartic acid]) polimer (n) => 2 ADP + 2 H+ + 2 Phosphate + Cyanophycin (multi-Larginyl-poli [L--aspartic acid]) polimer (n+2)  (cytosol)
   Genes: WP_026759122.1

Purine metabolism
1. Deoxyadenosine kinase (DADNK), EC 2.7.1.76
   ATP + Deoxyadenosine => ADP + DAMP + H+  (cytosol)

Folate biosynthesis
1. Dihydroneopterin aldolase (DHNPA_1)
   Dihydroneopterin => Glycolaldehyde + 2 Amino 4 hydroxy 6 hydroxymethyl 7 8 dihydropteridine  (cytosol)
2. Dihydropteroate synthase (DHPS)
   4-Aminobenzoate + 2 Amino 4 hydroxy 6 hydroxymethyl 7 8 dihydropteridine => Dihydropteroate + H2O  (cytosol)
   Genes: WP_026757776.1

Phenylacetyl-CoA pathway
1. 1,2-Dihydroxy-1,2-dihydrophenylacetyl-CoA Hydratase/Isomerase/Ketothiolase complex (DHPACCOAHIT)
   CoA + 2 H2O + 1,2-Dihydroxy-1,2-dihydrophenylacetyl-CoA => (3S)-3-Hydroxyadipyl-CoA + Acetyl-CoA + H+ + H2  (cytosol)
   Genes: WP_026757816.1 and WP_026758925.1 and WP_026758927.1

Riboflavin metabolism
1. GTP cyclohydrolase II (GTPCII)
   GTP + 3 H2O => Formate + 2 H+ + Diphosphate + 2 5 Diamino 6 hydroxy 4 5 phosphoribosylamino pyrimidine  (cytosol)
   Genes: WP_026758397.1
2. Diaminohydroxyphosphoribosylaminopyrimidine deaminase (DHPPDA)
   H+ + H2O + 2 5 Diamino 6 hydroxy 4 5 phosphoribosylamino pyrimidine => 5-Amino-6-(5'-phosphoribosylamino)uracil + Ammonium  (cytosol)
   Genes: WP_026758325.1

Fructose and mannose metabolism
1. D Fructose 1 phosphate D glyceraldehyde 3 phosphate lyase (FBA2), EC 4.1.2.13
   D-Fructose 1-phosphate <=> Dihydroxyacetone phosphate + D-Glyceraldehyde  (cytosol)
   Genes: WP_026758483.1
2. Mannose 1 phosphate guanylyltransferase (MAN1PT), EC 2.7.7.13
   GTP + H+ + D-Mannose 1-phosphate => GDP-D-mannose + Diphosphate  (cytosol)
   Genes: WP_026758024.1

Methane metabolism
1. Formate dehydrogenase (FDH), EC 1.2.1.2
   Formate + NAD+ => CO2 + NADH  (cytosol)
   Genes: WP_026757917.1 and WP_026757918.1 and WP_026757919.1 and WP_084627384.1

Photosynthesis
1. Ferredoxin---NADP+ reductase (FNOR), EC 1.18.1.2
   H+ + NADP+ + 2 Reduced ferredoxin <=> NADPH + 2 Oxidized ferredoxin  (cytosol)

One carbon pool by folate
1. Glycine cleavage complex (GCCb), EC 2.1.2.10
   5,6,7,8-Tetrahydrofolate + S Aminomethyldihydrolipoylprotein => 5,10-Methylenetetrahydrofolate + Ammonium + Dihydrolipolprotein  (cytosol)
   Genes: WP_026756457.1 or WP_026759160.1 or (WP_026757905.1 and WP_026759160.1)

Membrane Metabolism
1. GGLUCT2
   5 L Glutamyl L alanine => L-Alanine + 5-Oxoproline  (cytosol)

Galactose metabolism
1. Beta-glucuronidase (tryptophanyl) (GLCAASE3)
   H2O + Tryptophanyl-beta-D-glucuronide => D-Glucuronate + H+ + L-Tryptophan  (cytosol)
2. Glucuronosyltransferase (tryptophanyl) (GLCURT)
   L-Tryptophan + UDP-D-glucuronate <=> UDP + Tryptophanyl-beta-D-glucuronide  (cytosol)

Glyoxylate Metabolism
1. Glycolate dehydrogenase (NAD) (GLYCLTDx), EC 1.1.1.79
   Glyoxylate + H+ + NADH => Glycolate + NAD+  (cytosol)
   Genes: WP_026756516.1 or WP_026757265.1
2. Glycolate dehydrogenase (NADP) (GLYCLTDy), EC 1.1.1.79
   Glyoxylate + H+ + NADPH => Glycolate + NADP+  (cytosol)
   Genes: WP_026756516.1 or WP_026757265.1

Butanoate metabolism
1. HCO3 equilibration reaction (HCO3E), EC 4.2.1.1
   CO2 + H2O <=> H+ + Bicarbonate  (cytosol)
   Genes: WP_026758931.1 or WP_037373439.1 (can also be spontaneous)

Terpenoid backbone biosynthesis
1. Hydroxymethylglutaryl-CoA lyase (HMGL), EC 4.1.3.4
   Hydroxymethylglutaryl CoA => Acetoacetate + Acetyl-CoA  (cytosol)
   Genes: WP_026756130.1

Fatty acid elongation
1. B-ketoacyl synthetase (palmitate, n-C16:0) (KAS8), EC 2.3.1.85
   Acetyl-CoA + 20 H+ + 7 Malonyl-CoA + 14 NADPH => 7 CO2 + 8 CoA + 6 H2O + Hexadecanoate (n-C16:0) + 14 NADP+  (cytosol)
   Genes: WP_026756567.1 and WP_026758950.1

Channel-type facilitator
1. Potassium transport out via proton antiport (Kt3r)
   Potassium [cytosol] + H+ [extracellular space] => H+ [cytosol] + Potassium [extracellular space]
   Genes: WP_026756737.1 or WP_026756738.1 or WP_026756740.1 or WP_051202727.1

1 2 Propanediol Catabolism
1. Methylmalonate-semialdehyde dehydrogenase (propanol) (MMSAD2), EC 1.2.1.87
   CoA + NAD+ + Propanal <=> H+ + NADH + Propanoyl-CoA  (cytosol)
   Genes: WP_026756577.1

Inositol Metabolism
1. Methylmalonate-semialdehyde dehydrogenase (malonic semialdehyde) (MMSAD3), EC 1.2.1.27
   CoA + Malonate semialdehyde + NAD+ => Acetyl-CoA + CO2 + NADH  (cytosol)
   Genes: WP_026756577.1

Other
1. Ammomnium proton dissociation (NH3c)
   H+ + Ammonia <=> Ammonium  (cytosol)
   Genes: none (spontaneous)

Biomass and maintenance functions
1. Nucleoside-triphosphatase (ATP) (NTP1), EC 3.6.4.9
   ATP + H2O => ADP + H+ + Phosphate  (cytosol)
   Genes: WP_026756410.1 or WP_026758063.1
2. ATP maintenance requirement (ATPM), EC 3.6.1.15, 3.6.1.3, 3.6.1.5
   ATP + H2O => ADP + H+ + Phosphate  (cytosol)
   Genes: none (spontaneous)

Glutathione metabolism
1. 5-Oxoproline amidohydrolase (ATP-hydrolysing) (ir) (OPAH), EC 3.5.2.9
   ATP + 2 H2O + 5-Oxoproline => ADP + L-Glutamate + H+ + Phosphate  (cytosol)

Phenylalanine metabolism
1. Phenylacetyl-CoA oxygenase/reductase (PHACOAOR)
   H2 + O2 + Phenylacetyl-CoA => 1,2-Dihydroxy-1,2-dihydrophenylacetyl-CoA  (cytosol)
   Genes: (WP_026757297.1 and WP_026757299.1 and WP_026757300.1 and WP_037373794.1 and WP_037373795.1) or (WP_026757299.1 and WP_026757300.1 and WP_026757613.1 and WP_037373794.1 and WP_037373795.1)

Respiration
1. Polyphosphate kinase (PPK2r)
   ATP + Diphosphate => ADP + Inorganic triphosphate  (cytosol)
   Genes: WP_026756325.1 or WP_084627313.1
2. Polyphosphate kinase (PPKr)
   ATP + Phosphate => ADP + Diphosphate  (cytosol)
   Genes: WP_084627313.1

Alanine, aspartate and glutamate metabolism
1. Serine-pyruvate aminotransferase (SPTc), EC 2.6.1.51
   Pyruvate + L-Serine <=> L-Alanine + Hydroxypyruvate  (cytosol)
   Genes: WP_026757980.1

Oxidoreduction of electron transfer metabolites
1. Succinyl-coA reductase (NADPH) (SSCOARy), EC 1.2.1.76
   H+ + NADPH + Succinyl-CoA <=> CoA + NADP+ + Succinic semialdehyde  (cytosol)
   Genes: WP_026758411.1

SUCC transport
1. Succinate transport via ABC system (SUCCabc)
   ATP [cytosol] + H2O [cytosol] + Succinate [extracellular space] => ADP [cytosol] + H+ [cytosol] + Phosphate [cytosol] + Succinate [cytosol]
   Genes: WP_026757619.1

Cofactor and Prosthetic Group Metabolism
1. Hydrogen peroxide reductase (thioredoxin) (THIORDXi), EC 1.11.1.16
   Hydrogen peroxide + Reduced thioredoxin => 2 H2O + Oxidized thioredoxin  (cytosol)
   Genes: (WP_026756588.1 and WP_026757894.1) or (WP_026756588.1 and WP_026758021.1)

Thiamine metabolism
1. Thiaminase (TMN), EC 3.5.99.2
   H2O + Thiamin => 4-Amino-5-hydroxymethyl-2-methylpyrimidine + 4-Methyl-5-(2-hydroxyethyl)-thiazole + H+  (cytosol)
   Genes: WP_026757934.1

Tryptophan metabolism
1. Tryptophan transaminase (TRPTA), EC 2.6.1.27
   2-Oxoglutarate + L-Tryptophan <=> L-Glutamate + Indolepyruvate  (cytosol)
   Genes: WP_026756937.1 or WP_026757831.1 or WP_026758938.1

UREA CYCLE
1. Urease (UREA), EC 3.5.1.5
   2 H+ + H2O + Urea => CO2 + 2 Ammonium  (cytosol)
   Genes: WP_026756910.1 and WP_026756911.1 and WP_026756912.1

Transport, ABC system
1. Urea transport via ABC system (periplasm) (UREAabcpp)
   ATP [cytosol] + H2O [cytosol] + Urea [periplasm] => ADP [cytosol] + H+ [cytosol] + Phosphate [cytosol] + Urea [cytosol]
   Genes: WP_026756914.1 and WP_026756916.1 and WP_026756917.1 and WP_026756918.1 and WP_026757640.1